Clusters of the STRING functional association network
Organism: Anopheles epiroticus

Mitochondrial intermembrane space protein transporter complex, and Rpp14/Pop5 family: A0A182P8E4 (zf-Tim10_DDP domain-containing protein); A0A182P8E6 (IlGF domain-containing protein); A0A182PEG3 (zf-Tim10_DDP domain-containing protein); A0A182PPG9 (Sulfhydryl oxidase); A0A182PR06 (CHCH domain-containing protein)
Ligand-gated sodium channel activity, and Processing of SMDT1: A0A182P0R7 (Uncharacterized protein); A0A182P128 (Uncharacterized protein); A0A182P4R8 (Protein kinase domain-containing protein); A0A182P5R4 (Uncharacterized protein); A0A182P6R7 (Uncharacterized protein); A0A182P7N0 (AAA domain-containing protein); A0A182P7S6 (Uncharacterized protein); A0A182P879 (MCU domain-containing protein); A0A182P8N4 (PHB domain-containing protein); A0A182P9F2 (Uncharacterized protein); A0A182P9I0 (Prohibitin); A0A182PB08 (Uncharacterized protein); A0A182PBF1 (Uncharacterized protein); A0A182PBQ5 (Uncharacterized protein); A0A182PCA5 (Uncharacterized protein); A0A182PCG5 (AAA domain-containing protein); A0A182PDY2 (Uncharacterized protein); A0A182PDY3 (Uncharacterized protein); A0A182PF22 (Uncharacterized protein); A0A182PGM2 (Uncharacterized protein); A0A182PGQ2 (Uncharacterized protein); A0A182PH76 (CUB domain-containing protein); A0A182PHT5 (Uncharacterized protein); A0A182PHT6 (Uncharacterized protein); A0A182PHU5 (Uncharacterized protein); A0A182PI63 (Rhomboid domain-containing protein); A0A182PII3 (AAA domain-containing protein); A0A182PJ11 (PHB domain-containing protein); A0A182PJ85 (Uncharacterized protein); A0A182PJG9 (Uncharacterized protein); A0A182PKU0 (PHB domain-containing protein); A0A182PLR2 (Uncharacterized protein); A0A182PN36 (Uncharacterized protein); A0A182PN39 (Protein kinase domain-containing protein); A0A182PP97 (Uncharacterized protein); A0A182PPS4 (Uncharacterized protein); A0A182PPS6 (Uncharacterized protein); A0A182PS69 (Uncharacterized protein); A0A182PSX9 (PHB domain-containing protein); A0A182PSY0 (CUB domain-containing protein); A0A182PV10 (IRS-type PTB domain-containing protein); A0A182PVF2 (Uncharacterized protein); A0A182PW77 (Uncharacterized protein); A0A182PWD2 (Uncharacterized protein)
Processing of SMDT1, and Ligand-gated sodium channel activity: A0A182P0R7 (Uncharacterized protein); A0A182P5R4 (Uncharacterized protein); A0A182P6R7 (Uncharacterized protein); A0A182P7N0 (AAA domain-containing protein); A0A182P879 (MCU domain-containing protein); A0A182P8N4 (PHB domain-containing protein); A0A182P9F2 (Uncharacterized protein); A0A182P9I0 (Prohibitin); A0A182PB08 (Uncharacterized protein); A0A182PBQ5 (Uncharacterized protein); A0A182PCA5 (Uncharacterized protein); A0A182PCG5 (AAA domain-containing protein); A0A182PF22 (Uncharacterized protein); A0A182PGQ2 (Uncharacterized protein); A0A182PH76 (CUB domain-containing protein); A0A182PHT5 (Uncharacterized protein); A0A182PHT6 (Uncharacterized protein); A0A182PHU5 (Uncharacterized protein); A0A182PI63 (Rhomboid domain-containing protein); A0A182PII3 (AAA domain-containing protein); A0A182PJ11 (PHB domain-containing protein); A0A182PJG9 (Uncharacterized protein); A0A182PKU0 (PHB domain-containing protein); A0A182PN36 (Uncharacterized protein); A0A182PPS4 (Uncharacterized protein); A0A182PPS6 (Uncharacterized protein); A0A182PS69 (Uncharacterized protein); A0A182PSX9 (PHB domain-containing protein); A0A182PSY0 (CUB domain-containing protein)
Processing of SMDT1: A0A182P0R7 (Uncharacterized protein); A0A182P6R7 (Uncharacterized protein); A0A182P7N0 (AAA domain-containing protein); A0A182P879 (MCU domain-containing protein); A0A182P8N4 (PHB domain-containing protein); A0A182P9I0 (Prohibitin); A0A182PCA5 (Uncharacterized protein); A0A182PCG5 (AAA domain-containing protein); A0A182PI63 (Rhomboid domain-containing protein); A0A182PII3 (AAA domain-containing protein); A0A182PJ11 (PHB domain-containing protein); A0A182PKU0 (PHB domain-containing protein); A0A182PPS4 (Uncharacterized protein); A0A182PPS6 (Uncharacterized protein); A0A182PS69 (Uncharacterized protein)
Prohibitin, and m-AAA complex: A0A182P7N0 (AAA domain-containing protein); A0A182P9I0 (Prohibitin); A0A182PCA5 (Uncharacterized protein); A0A182PII3 (AAA domain-containing protein); A0A182PKU0 (PHB domain-containing protein)
Uniplex complex: A0A182P0R7 (Uncharacterized protein); A0A182P6R7 (Uncharacterized protein); A0A182P879 (MCU domain-containing protein); A0A182PPS4 (Uncharacterized protein); A0A182PPS6 (Uncharacterized protein)
Mixed, incl. Epithelial sodium channel, conserved site, and Band-7 stomatin-like: A0A182P9F2 (Uncharacterized protein); A0A182PBQ5 (Uncharacterized protein); A0A182PGQ2 (Uncharacterized protein); A0A182PH76 (CUB domain-containing protein); A0A182PHU5 (Uncharacterized protein); A0A182PN36 (Uncharacterized protein); A0A182PSX9 (PHB domain-containing protein)
Mixed, incl. GDP binding, and Ras GTPase-activating domain: A0A182NZF6 (Uncharacterized protein); A0A182P064 (Uncharacterized protein); A0A182P0T0 (Uncharacterized protein); A0A182P1E1 (WH1 domain-containing protein); A0A182P1F9 (Uncharacterized protein); A0A182P1Z9 (Uncharacterized protein); A0A182P200 (Cyclic nucleotide-binding domain-containing protein); A0A182P276 (Uncharacterized protein); A0A182P3A8 (Uncharacterized protein); A0A182P8D4 (Uncharacterized protein); A0A182P950 (Rap-GAP domain-containing protein); A0A182P951 (Uncharacterized protein); A0A182P9V0 (Uncharacterized protein); A0A182PCB9 (A_deaminase domain-containing protein); A0A182PCK5 (Uncharacterized protein); A0A182PE84 (Uncharacterized protein); A0A182PEE3 (Uncharacterized protein); A0A182PM81 (Uncharacterized protein); A0A182PMS4 (Ras-GAP domain-containing protein); A0A182PPP7 (Uncharacterized protein); A0A182PPP8 (Uncharacterized protein); A0A182PQ88 (Uncharacterized protein); A0A182PRE7 (Uncharacterized protein); A0A182PSW3 (Uncharacterized protein); A0A182PW62 (Uncharacterized protein); A0A182PWH5 (Uncharacterized protein)
Mixed, incl. GDP binding, and Rap1 signalling: A0A182P064 (Uncharacterized protein); A0A182P0T0 (Uncharacterized protein); A0A182P1F9 (Uncharacterized protein); A0A182P1Z9 (Uncharacterized protein); A0A182P200 (Cyclic nucleotide-binding domain-containing protein); A0A182P3A8 (Uncharacterized protein); A0A182P8D4 (Uncharacterized protein); A0A182P950 (Rap-GAP domain-containing protein); A0A182P951 (Uncharacterized protein); A0A182P9V0 (Uncharacterized protein); A0A182PE84 (Uncharacterized protein); A0A182PEE3 (Uncharacterized protein); A0A182PPP7 (Uncharacterized protein); A0A182PPP8 (Uncharacterized protein); A0A182PQ88 (Uncharacterized protein); A0A182PRE7 (Uncharacterized protein); A0A182PW62 (Uncharacterized protein)
Ligand-gated sodium channel activity, and Intestinal stem cell homeostasis: A0A182P4R8 (Protein kinase domain-containing protein); A0A182PDY2 (Uncharacterized protein); A0A182PDY3 (Uncharacterized protein); A0A182PGM2 (Uncharacterized protein); A0A182PLR2 (Uncharacterized protein); A0A182PN39 (Protein kinase domain-containing protein); A0A182PP97 (Uncharacterized protein); A0A182PVF2 (Uncharacterized protein)
Mixed, incl. GDP binding, and Ras guanine-nucleotide exchange factor, conserved site: A0A182P1F9 (Uncharacterized protein); A0A182P200 (Cyclic nucleotide-binding domain-containing protein); A0A182P3A8 (Uncharacterized protein); A0A182P8D4 (Uncharacterized protein); A0A182P950 (Rap-GAP domain-containing protein); A0A182P951 (Uncharacterized protein); A0A182P9V0 (Uncharacterized protein); A0A182PE84 (Uncharacterized protein); A0A182PEE3 (Uncharacterized protein); A0A182PRE7 (Uncharacterized protein); A0A182PW62 (Uncharacterized protein)
Mixed, incl. Cell-cell signaling by wnt, and Beta-catenin phosphorylation cascade: A0A182NZP2 (Uncharacterized protein); A0A182P0K3 (Uncharacterized protein); A0A182P0X5 (Uncharacterized protein); A0A182P1Y0 (Protein kinase domain-containing protein); A0A182P393 (Uncharacterized protein); A0A182P4Q9 (Protein Wnt); A0A182P4T0 (WIF domain-containing protein); A0A182P5R0 (Protein Wnt); A0A182P5R1 (Protein Wnt); A0A182P5R2 (Protein Wnt); A0A182P689 (FZ domain-containing protein); A0A182P690 (Frizzled domain-containing protein); A0A182P691 (Frizzled domain-containing protein); A0A182P8V5 (Uncharacterized protein); A0A182P9V8 (Uncharacterized protein); A0A182PAU1 (Uncharacterized protein); A0A182PAW1 (Uncharacterized protein); A0A182PAW9 (G_PROTEIN_RECEP_F2_4 domain-containing protein); A0A182PBR3 (Vang-like protein); A0A182PCZ4 (Uncharacterized protein); A0A182PEC5 (Protein kinase domain-containing protein); A0A182PES5 (Uncharacterized protein); A0A182PF12 (Protein kinase domain-containing protein); A0A182PFB0 (Uncharacterized protein); A0A182PFN3 (WIF domain-containing protein); A0A182PFV0 (Protein kinase domain-containing protein); A0A182PG00 (Uncharacterized protein); A0A182PG05 (Protein kinase domain-containing protein); A0A182PI12 (Uncharacterized protein); A0A182PI40 (Uncharacterized protein); A0A182PJ24 (CULT domain-containing protein); A0A182PJV3 (Uncharacterized protein); A0A182PJV5 (Uncharacterized protein); A0A182PJV6 (Uncharacterized protein); A0A182PJV7 (Uncharacterized protein); A0A182PK20 (Uncharacterized protein); A0A182PKA9 (HMG box domain-containing protein); A0A182PLA4 (Uncharacterized protein); A0A182PM59 (Protein kinase domain-containing protein); A0A182PMD2 (Uncharacterized protein); A0A182PND5 (Axin); A0A182PP99 (Protein kinase domain-containing protein); A0A182PPA1 (Uncharacterized protein); A0A182PPT8 (Protein Wnt); A0A182PS95 (Uncharacterized protein); A0A182PTW3 (Protein Wnt); A0A182PU56 (FZ domain-containing protein); A0A182PU57 (Frizzled domain-containing protein); A0A182PVB9 (Protein Wnt); A0A182PVC0 (Protein Wnt); A0A182PVR6 (Protein Wnt); A0A182PW37 (G_PROTEIN_RECEP_F2_4 domain-containing protein)
Cell-cell signaling by wnt, and Beta-catenin phosphorylation cascade: A0A182P0X5 (Uncharacterized protein); A0A182P1Y0 (Protein kinase domain-containing protein); A0A182P393 (Uncharacterized protein); A0A182P4Q9 (Protein Wnt); A0A182P4T0 (WIF domain-containing protein); A0A182P5R0 (Protein Wnt); A0A182P5R1 (Protein Wnt); A0A182P5R2 (Protein Wnt); A0A182P689 (FZ domain-containing protein); A0A182P690 (Frizzled domain-containing protein); A0A182P8V5 (Uncharacterized protein); A0A182PAW1 (Uncharacterized protein); A0A182PAW9 (G_PROTEIN_RECEP_F2_4 domain-containing protein); A0A182PCZ4 (Uncharacterized protein); A0A182PEC5 (Protein kinase domain-containing protein); A0A182PF12 (Protein kinase domain-containing protein); A0A182PFB0 (Uncharacterized protein); A0A182PFN3 (WIF domain-containing protein); A0A182PFV0 (Protein kinase domain-containing protein); A0A182PG05 (Protein kinase domain-containing protein); A0A182PI12 (Uncharacterized protein); A0A182PI40 (Uncharacterized protein); A0A182PJ24 (CULT domain-containing protein); A0A182PK20 (Uncharacterized protein); A0A182PKA9 (HMG box domain-containing protein); A0A182PLA4 (Uncharacterized protein); A0A182PM59 (Protein kinase domain-containing protein); A0A182PMD2 (Uncharacterized protein); A0A182PND5 (Axin); A0A182PP99 (Protein kinase domain-containing protein); A0A182PPA1 (Uncharacterized protein); A0A182PPT8 (Protein Wnt); A0A182PS95 (Uncharacterized protein); A0A182PTW3 (Protein Wnt); A0A182PU56 (FZ domain-containing protein); A0A182PU57 (Frizzled domain-containing protein); A0A182PVB9 (Protein Wnt); A0A182PVC0 (Protein Wnt); A0A182PVR6 (Protein Wnt); A0A182PW37 (G_PROTEIN_RECEP_F2_4 domain-containing protein)
Cell-cell signaling by wnt: A0A182P1Y0 (Protein kinase domain-containing protein); A0A182P4Q9 (Protein Wnt); A0A182P4T0 (WIF domain-containing protein); A0A182P5R0 (Protein Wnt); A0A182P5R1 (Protein Wnt); A0A182P5R2 (Protein Wnt); A0A182P689 (FZ domain-containing protein); A0A182P690 (Frizzled domain-containing protein); A0A182PAW9 (G_PROTEIN_RECEP_F2_4 domain-containing protein); A0A182PCZ4 (Uncharacterized protein); A0A182PFB0 (Uncharacterized protein); A0A182PFN3 (WIF domain-containing protein); A0A182PI12 (Uncharacterized protein); A0A182PI40 (Uncharacterized protein); A0A182PLA4 (Uncharacterized protein); A0A182PMD2 (Uncharacterized protein); A0A182PPT8 (Protein Wnt); A0A182PS95 (Uncharacterized protein); A0A182PTW3 (Protein Wnt); A0A182PU56 (FZ domain-containing protein); A0A182PU57 (Frizzled domain-containing protein); A0A182PVB9 (Protein Wnt); A0A182PVC0 (Protein Wnt); A0A182PW37 (G_PROTEIN_RECEP_F2_4 domain-containing protein)
Wnt receptor activity, and Wnt: A0A182P1Y0 (Protein kinase domain-containing protein); A0A182P4T0 (WIF domain-containing protein); A0A182P5R0 (Protein Wnt); A0A182P689 (FZ domain-containing protein); A0A182P690 (Frizzled domain-containing protein); A0A182PAW9 (G_PROTEIN_RECEP_F2_4 domain-containing protein); A0A182PFN3 (WIF domain-containing protein); A0A182PI12 (Uncharacterized protein); A0A182PI40 (Uncharacterized protein); A0A182PLA4 (Uncharacterized protein); A0A182PPT8 (Protein Wnt); A0A182PS95 (Uncharacterized protein); A0A182PTW3 (Protein Wnt); A0A182PU56 (FZ domain-containing protein); A0A182PU57 (Frizzled domain-containing protein); A0A182PVB9 (Protein Wnt); A0A182PVC0 (Protein Wnt); A0A182PW37 (G_PROTEIN_RECEP_F2_4 domain-containing protein)
Rap1 signalling, and Rap protein signal transduction: A0A182P200 (Cyclic nucleotide-binding domain-containing protein); A0A182P3A8 (Uncharacterized protein); A0A182P8D4 (Uncharacterized protein); A0A182P951 (Uncharacterized protein); A0A182PW62 (Uncharacterized protein)
Wnt receptor activity, and Found in Wnt-1: A0A182P5R0 (Protein Wnt); A0A182P689 (FZ domain-containing protein); A0A182P690 (Frizzled domain-containing protein); A0A182PAW9 (G_PROTEIN_RECEP_F2_4 domain-containing protein); A0A182PI12 (Uncharacterized protein); A0A182PLA4 (Uncharacterized protein); A0A182PPT8 (Protein Wnt); A0A182PS95 (Uncharacterized protein); A0A182PTW3 (Protein Wnt); A0A182PU56 (FZ domain-containing protein)
Frizzled/Smoothened family membrane region, and Kringle: A0A182P689 (FZ domain-containing protein); A0A182PAW9 (G_PROTEIN_RECEP_F2_4 domain-containing protein); A0A182PI12 (Uncharacterized protein); A0A182PLA4 (Uncharacterized protein); A0A182PTW3 (Protein Wnt)
WIF domain, and Wnt-Frizzled-LRP5/6 complex: A0A182P1Y0 (Protein kinase domain-containing protein); A0A182P4T0 (WIF domain-containing protein); A0A182PFN3 (WIF domain-containing protein); A0A182PI40 (Uncharacterized protein); A0A182PVC0 (Protein Wnt)
Beta-catenin phosphorylation cascade, and MAP kinase activity: A0A182P393 (Uncharacterized protein); A0A182PAW1 (Uncharacterized protein); A0A182PF12 (Protein kinase domain-containing protein); A0A182PFV0 (Protein kinase domain-containing protein); A0A182PG05 (Protein kinase domain-containing protein); A0A182PK20 (Uncharacterized protein); A0A182PKA9 (HMG box domain-containing protein); A0A182PM59 (Protein kinase domain-containing protein); A0A182PND5 (Axin); A0A182PP99 (Protein kinase domain-containing protein); A0A182PPA1 (Uncharacterized protein)
Beta-catenin destruction complex, and RUNX3 regulates WNT signaling: A0A182P393 (Uncharacterized protein); A0A182PG05 (Protein kinase domain-containing protein); A0A182PK20 (Uncharacterized protein); A0A182PKA9 (HMG box domain-containing protein); A0A182PND5 (Axin); A0A182PP99 (Protein kinase domain-containing protein)
Mixed, incl. PET domain, and Four and a half LIM domains protein 2/3/5: A0A182NZP2 (Uncharacterized protein); A0A182P0K3 (Uncharacterized protein); A0A182P691 (Frizzled domain-containing protein); A0A182P9V8 (Uncharacterized protein); A0A182PAU1 (Uncharacterized protein); A0A182PBR3 (Vang-like protein); A0A182PG00 (Uncharacterized protein); A0A182PJV3 (Uncharacterized protein); A0A182PJV5 (Uncharacterized protein); A0A182PJV7 (Uncharacterized protein)
PET domain, and Positive regulation of axon guidance: A0A182P0K3 (Uncharacterized protein); A0A182P9V8 (Uncharacterized protein); A0A182PBR3 (Vang-like protein); A0A182PG00 (Uncharacterized protein); A0A182PJV3 (Uncharacterized protein)
Mixed, incl. Low-density lipoprotein (LDL) receptor class A repeat, and Basement membrane: A0A182P0A0 (Uncharacterized protein); A0A182P0W9 (Uncharacterized protein); A0A182P0X1 (Uncharacterized protein); A0A182P0X2 (EB domain-containing protein); A0A182P1U1 (Uncharacterized protein); A0A182P235 (Uncharacterized protein); A0A182P408 (Uncharacterized protein); A0A182P409 (Uncharacterized protein); A0A182P410 (Uncharacterized protein); A0A182P945 (Kazal-like domain-containing protein); A0A182PB73 (Uncharacterized protein); A0A182PD51 (Uncharacterized protein); A0A182PD52 (Uncharacterized protein); A0A182PD53 (Uncharacterized protein); A0A182PD54 (Uncharacterized protein); A0A182PGL4 (Uncharacterized protein); A0A182PHH4 (Uncharacterized protein); A0A182PIK9 (PID domain-containing protein); A0A182PIT5 (Uncharacterized protein); A0A182PJE7 (Uncharacterized protein); A0A182PJK6 (Laminin IV type A domain-containing protein); A0A182PJS3 (Uncharacterized protein); A0A182PJS4 (Uncharacterized protein); A0A182PLD3 (Uncharacterized protein); A0A182PLX5 (Uncharacterized protein); A0A182PM15 (FZ domain-containing protein); A0A182PME0 (Kazal-like domain-containing protein); A0A182PML2 (Uncharacterized protein); A0A182PNS7 (Uncharacterized protein); A0A182PPI8 (Chitin-binding type-2 domain-containing protein); A0A182PRI3 (Vitellogenin domain-containing protein); A0A182PRI5 (VWFD domain-containing protein); A0A182PTE9 (Uncharacterized protein); A0A182PTF0 (EGF-like domain-containing protein); A0A182PTF1 (LAM_G_DOMAIN domain-containing protein); A0A182PUY1 (EGF-like domain-containing protein); A0A182PWQ8 (Uncharacterized protein); A0A240PKB5 (Uncharacterized protein)
Mixed, incl. Transport of RCbl within the body, and Proteoglycan binding: A0A182P0W9 (Uncharacterized protein); A0A182P235 (Uncharacterized protein); A0A182P945 (Kazal-like domain-containing protein); A0A182PB73 (Uncharacterized protein); A0A182PGL4 (Uncharacterized protein); A0A182PHH4 (Uncharacterized protein); A0A182PIK9 (PID domain-containing protein); A0A182PJE7 (Uncharacterized protein); A0A182PJS3 (Uncharacterized protein); A0A182PJS4 (Uncharacterized protein); A0A182PM15 (FZ domain-containing protein); A0A182PME0 (Kazal-like domain-containing protein); A0A182PML2 (Uncharacterized protein); A0A182PPI8 (Chitin-binding type-2 domain-containing protein); A0A182PRI3 (Vitellogenin domain-containing protein); A0A182PRI5 (VWFD domain-containing protein); A0A182PWQ8 (Uncharacterized protein); A0A240PKB5 (Uncharacterized protein)
Mixed, incl. Transport of RCbl within the body, and Proteoglycan binding: A0A182P0W9 (Uncharacterized protein); A0A182P235 (Uncharacterized protein); A0A182PGL4 (Uncharacterized protein); A0A182PHH4 (Uncharacterized protein); A0A182PIK9 (PID domain-containing protein); A0A182PJE7 (Uncharacterized protein); A0A182PJS3 (Uncharacterized protein); A0A182PJS4 (Uncharacterized protein); A0A182PML2 (Uncharacterized protein); A0A182PPI8 (Chitin-binding type-2 domain-containing protein); A0A182PRI3 (Vitellogenin domain-containing protein); A0A182PRI5 (VWFD domain-containing protein); A0A182PWQ8 (Uncharacterized protein)
Mixed, incl. Proteoglycan binding, and Integral membrane protein DGCR2/IDD: A0A182P0W9 (Uncharacterized protein); A0A182P235 (Uncharacterized protein); A0A182PIK9 (PID domain-containing protein); A0A182PRI3 (Vitellogenin domain-containing protein); A0A182PRI5 (VWFD domain-containing protein); A0A182PWQ8 (Uncharacterized protein)
Mixed, incl. Regulation of semaphorin-plexin signaling pathway, and ECM proteoglycans: A0A182P0A0 (Uncharacterized protein); A0A182P0X1 (Uncharacterized protein); A0A182P0X2 (EB domain-containing protein); A0A182P408 (Uncharacterized protein); A0A182P409 (Uncharacterized protein); A0A182PD51 (Uncharacterized protein); A0A182PD52 (Uncharacterized protein); A0A182PD53 (Uncharacterized protein); A0A182PD54 (Uncharacterized protein); A0A182PIT5 (Uncharacterized protein); A0A182PJK6 (Laminin IV type A domain-containing protein); A0A182PLD3 (Uncharacterized protein); A0A182PLX5 (Uncharacterized protein); A0A182PNS7 (Uncharacterized protein); A0A182PTE9 (Uncharacterized protein); A0A182PTF0 (EGF-like domain-containing protein); A0A182PTF1 (LAM_G_DOMAIN domain-containing protein); A0A182PUY1 (EGF-like domain-containing protein)
Mixed, incl. ECM proteoglycans, and Regulation of semaphorin-plexin signaling pathway: A0A182PD51 (Uncharacterized protein); A0A182PD52 (Uncharacterized protein); A0A182PD54 (Uncharacterized protein); A0A182PIT5 (Uncharacterized protein); A0A182PJK6 (Laminin IV type A domain-containing protein); A0A182PLX5 (Uncharacterized protein); A0A182PNS7 (Uncharacterized protein); A0A182PTE9 (Uncharacterized protein); A0A182PTF0 (EGF-like domain-containing protein); A0A182PTF1 (LAM_G_DOMAIN domain-containing protein); A0A182PUY1 (EGF-like domain-containing protein)
Laminin G domain, and Laminin G domain: A0A182PD51 (Uncharacterized protein); A0A182PD54 (Uncharacterized protein); A0A182PTE9 (Uncharacterized protein); A0A182PTF0 (EGF-like domain-containing protein); A0A182PTF1 (LAM_G_DOMAIN domain-containing protein)
Mixed, incl. Egg coat formation, and OTU-like cysteine protease: A0A182P1X6 (Uncharacterized protein); A0A182P5R9 (Uncharacterized protein); A0A182PBK9 (Uncharacterized protein); A0A182PEG9 (MACPF domain-containing protein); A0A182PSP1 (Uncharacterized protein); A0A182PUB2 (Uncharacterized protein); A0A182PUD5 (OTU domain-containing protein); A0A182PVB0 (Uncharacterized protein); A0A182PVB1 (Uncharacterized protein); A0A182PWZ3 (OTU domain-containing protein)
OTU-like cysteine protease, and EB module: A0A182P1X6 (Uncharacterized protein); A0A182PBK9 (Uncharacterized protein); A0A182PUD5 (OTU domain-containing protein); A0A182PVB0 (Uncharacterized protein); A0A182PWZ3 (OTU domain-containing protein)
Mixed, incl. Actin filament-based transport, and Membrane disassembly: A0A182P2A1 (Uncharacterized protein); A0A182P4N5 (Uncharacterized protein); A0A182P6T7 (Myosin motor domain-containing protein); A0A182P9Y0 (PDZ domain-containing protein); A0A182PEJ1 (Uncharacterized protein); A0A182PLH1 (Uncharacterized protein); A0A182PMT6 (Uncharacterized protein); A0A182PMT7 (Stork_head domain-containing protein); A0A182PNI5 (Uncharacterized protein); A0A182PR08 (Uncharacterized protein); A0A182PRZ4 (PID domain-containing protein); A0A182PVR4 (Uncharacterized protein)
Mixed, incl. Membrane disassembly, and Vitamin B2 (riboflavin) metabolism: A0A182P2A1 (Uncharacterized protein); A0A182PLH1 (Uncharacterized protein); A0A182PMT6 (Uncharacterized protein); A0A182PNI5 (Uncharacterized protein); A0A182PR08 (Uncharacterized protein)
Mixed, incl. Class I myosin, motor domain, and Dedicator of cytokinesis C/D, N-terminal: A0A182P4N5 (Uncharacterized protein); A0A182P6T7 (Myosin motor domain-containing protein); A0A182P9Y0 (PDZ domain-containing protein); A0A182PEJ1 (Uncharacterized protein); A0A182PRZ4 (PID domain-containing protein); A0A182PVR4 (Uncharacterized protein)
Proteoglycan biosynthetic process, and Carbohydrate sulfotransferase 8-10: A0A182P1A4 (Uncharacterized protein); A0A182P1G7 (Carbohydrate sulfotransferase); A0A182P214 (Uncharacterized protein); A0A182P2C2 (Heparan-sulfate 6-O-sulfotransferase); A0A182P2J6 (Galactosylgalactosylxylosylprotein 3-beta-glucuronosyltransferase); A0A182P2R9 (Uncharacterized protein); A0A182P4G4 (Hexosyltransferase); A0A182P7P8 (Sulfotransfer_1 domain-containing protein); A0A182P8V6 (Uncharacterized protein); A0A182P9W5 (Syndecan); A0A182PBL2 (Sulfotransfer_1 domain-containing protein); A0A182PCB5 (Uncharacterized protein); A0A182PCB6 (HSNSD domain-containing protein); A0A182PDM9 (Hexosyltransferase); A0A182PFE8 (Uncharacterized protein); A0A182PFR6 (Hexosyltransferase); A0A182PH41 (Heparan-sulfate 6-O-sulfotransferase); A0A182PH42 (Heparan-sulfate 6-O-sulfotransferase); A0A182PH53 (Uncharacterized protein); A0A182PHR4 (C5-epim_C domain-containing protein); A0A182PJS5 (Uncharacterized protein); A0A182PK88 (Carbohydrate sulfotransferase); A0A182PK89 (Carbohydrate sulfotransferase); A0A182PLE2 (Carbohydrate sulfotransferase); A0A182PMK1 (Carbohydrate sulfotransferase); A0A182PPM9 (Uncharacterized protein); A0A182PPS5 (Carbohydrate sulfotransferase); A0A182PQM9 (Galactosylgalactosylxylosylprotein 3-beta-glucuronosyltransferase); A0A182PSL7 (Uncharacterized protein); A0A182PTY9 (Galactosylgalactosylxylosylprotein 3-beta-glucuronosyltransferase)
